Carbohydrate-active enzymes of one genome, by CAZy family (locus or protein name [GenBank protein]).
Glycoside Hydrolases (GH) in 6 proteins; GlycosylTransferases (GT) in 23 proteins; Carbohydrate Esterases (CE) in 4 proteins; Carbohydrate-Binding Modules (CBM) in 3 proteins

GH23 (1): HUW70_09645 [WXZ84435.1]
GH73 (1): HUW70_04855 [WXZ83637.1]
GH77 (1): HUW70_00280 (MalQ) [WXZ82822.1]
GH191 (1): HUW70_10300 [WXZ84825.1]
GT2 (5): HUW70_02635 [WXZ83240.1]; HUW70_10515 [WXZ84589.1]; HUW70_04635 [WXZ83595.1]; HUW70_02060 [WXZ83135.1]; HUW70_02535 [WXZ83222.1]
GT4 (2): HUW70_05180 [WXZ83693.1]; HUW70_05190 [WXZ83695.1]
GT5 (1): HUW70_00305 [WXZ82826.1]
GT9 (4): HUW70_10520 [WXZ84590.1]; HUW70_10525 [WXZ84591.1]; HUW70_01250 [WXZ82993.1]; HUW70_02555 [WXZ83225.1]
GT19 (1): HUW70_10830 (LpxB) [WXZ84642.1]
GT28 (1): HUW70_08495 (MurG) [WXZ84237.1]
GT30 (1): HUW70_04935 (TrmB) [WXZ83652.1]
GT32 (1): HUW70_02525 [WXZ83220.1]
GT35 (1): HUW70_00285 [WXZ82823.1]
GT51 (2): HUW70_10760 (PbpC) [WXZ84629.1]; HUW70_10430 [WXZ84572.1]
GT104 (1): HUW70_00520 (EarP) [WXZ82865.1]
GT119 (2): HUW70_06190 [WXZ83856.1]; HUW70_01460 (RodA) [WXZ83026.1]
GT121 (1): HUW70_02510 [WXZ83217.1]
CE4 (2): HUW70_02540 [WXZ83223.1]; HUW70_02530 [WXZ83221.1]
CE9 (1): HUW70_10890 (NagA) [WXZ84654.1]
CE11 (1): HUW70_10810 (LpxC) [WXZ84638.1]
CBM48+GH13 (2): HUW70_00290 (GlgB) [WXZ82824.1]; HUW70_11070 [WXZ84687.1]
CBM50+CBM50 (1): HUW70_02935 [WXZ83297.1]

Together, these records describe Fusobacterium animalis SB001.